Pathway: Phosphotransferase system (PTS) - Bacillus spizizenii T30
KEGG pathway bit02060
Organism: Bacillus spizizenii T30 (Prokaryotes > Bacteria > Bacilli > Bacillus)
Projected from a reference pathway through KEGG orthologs, so not all of it need apply to this organism.
Class: Environmental Information Processing > Membrane transport

## Interactions and regulation (reference wiring, genes placed by orthology)
- Key: -> activation, -| inhibition, => induced expression, =| repressed expression, --- binding, -+- dissociation, ..> indirect effect, -/- lost interaction, ... state change.
- BIS30_17760 [ptsI] -> BIS30_02840 [ptsH]/BIS30_17755 [ptsH] (phosphorylation)
- BIS30_02840 [ptsH]/BIS30_17755 [ptsH] -> BIS30_00760 [crr]; BIS30_14455 [nagE]; BIS30_08745 [scrA]/BIS30_11365 [scrA]; BIS30_09325 [bglF]/BIS30_09485 [bglF]/BIS30_09910 [bglF]; the complex of BIS30_14495 [treB] + BIS30_00760 [crr]; the complex of BIS30_08960 [celB]/BIS30_09070 [celB]/BIS30_13510 [celB] + BIS30_09075 [celA]/BIS30_13500 [celA] + BIS30_09065 [celC]/BIS30_13505 [celC]; BIS30_12575 [cmtB]/BIS30_12570 [mtlA]; the complex of BIS30_02885 [levG] + BIS30_02890 [levF] + BIS30_02895 [levE] + BIS30_02900 [levD]; BIS30_17750 [ptsG]; BIS30_16720 [manP] (phosphorylation)
- BIS30_00760 [crr] is linked to D-Glucose 6-phosphate (relation type not given)
- BIS30_17750 [ptsG] is linked to D-Glucose 6-phosphate (relation type not given)
- BIS30_14455 [nagE] is linked to N-Acetyl-D-glucosamine 6-phosphate (relation type not given)
- BIS30_00760 [crr] is linked to Maltose 6'-phosphate/D-Glucose 6-phosphate (relation type not given)
- The complex of BIS30_02885 [levG] + BIS30_02890 [levF] + BIS30_02895 [levE] + BIS30_02900 [levD] is linked to D-Fructose 1-phosphate (relation type not given)
- BIS30_09325 [bglF]/BIS30_09485 [bglF]/BIS30_09910 [bglF] is linked to Arbutin 6-phosphate/Salicin 6-phosphate (relation type not given)
- BIS30_08745 [scrA]/BIS30_11365 [scrA] is linked to Sucrose 6-phosphate (relation type not given)
- BIS30_00760 [crr] is linked to Arbutin 6-phosphate/Salicin 6-phosphate/6-Phospho-beta-D-glucosyl-(1,4)-D-glucose (relation type not given)
- BIS30_00760 [crr] is linked to N-Acetylmuramic acid 6-phosphate (relation type not given)
- The complex of BIS30_14495 [treB] + BIS30_00760 [crr] is linked to alpha,alpha'-Trehalose 6-phosphate (relation type not given)
- BIS30_16720 [manP] -> D-Mannose 6-phosphate (phosphorylation)
- BIS30_12575 [cmtB]/BIS30_12570 [mtlA] is linked to D-Mannitol 1-phosphate (relation type not given)
- The complex of BIS30_08960 [celB]/BIS30_09070 [celB]/BIS30_13510 [celB] + BIS30_09075 [celA]/BIS30_13500 [celA] + BIS30_09065 [celC]/BIS30_13505 [celC] is linked to N,N'-Diacetylchitobiose 6'-phosphate/6-Phospho-beta-D-glucosyl-(1,4)-D-glucose (relation type not given)
- BIS30_02840 [ptsH]/BIS30_17755 [ptsH] -> BIS30_18000 [fruA] (phosphorylation)
- D-Glucose is linked to BIS30_00760 [crr] (relation type not given)
- BIS30_17995 [fruK] is linked to beta-D-Fructose 1,6-bisphosphate (relation type not given)
- N-Acetyl-D-glucosamine is linked to BIS30_14455 [nagE] (relation type not given)
- Maltose/D-Glucose is linked to BIS30_00760 [crr] (relation type not given)
- D-Glucose/D-Glucoside is linked to BIS30_17750 [ptsG] (relation type not given)
- D-Fructose is linked to the complex of BIS30_02885 [levG] + BIS30_02890 [levF] + BIS30_02895 [levE] + BIS30_02900 [levD] (relation type not given)
- Sucrose is linked to BIS30_08745 [scrA]/BIS30_11365 [scrA] (relation type not given)
- Arbutin/Salicin is linked to BIS30_09325 [bglF]/BIS30_09485 [bglF]/BIS30_09910 [bglF] (relation type not given)
- Arbutin/Salicin/Cellobiose is linked to BIS30_00760 [crr] (relation type not given)
- alpha,alpha-Trehalose is linked to the complex of BIS30_14495 [treB] + BIS30_00760 [crr] (relation type not given)
- N-Acetylmuramate is linked to BIS30_00760 [crr] (relation type not given)
- Mannitol is linked to BIS30_12575 [cmtB]/BIS30_12570 [mtlA] (relation type not given)
- D-Mannose -> BIS30_16720 [manP] (phosphorylation)
- Cellobiose/Chitobiose is linked to the complex of BIS30_08960 [celB]/BIS30_09070 [celB]/BIS30_13510 [celB] + BIS30_09075 [celA]/BIS30_13500 [celA] + BIS30_09065 [celC]/BIS30_13505 [celC] (relation type not given)

## Genes
- BIS30_17760: phosphoenolpyruvate-protein phosphotransferase [K08483; EC 2.7.3.9]
- BIS30_02840: phosphocarrier protein HPr [K02784]
- BIS30_17755: phosphocarrier protein HPr [K02784]
- BIS30_17750: PTS system glucose-specific transporter subunit IICBA [K20118; EC 2.7.1.199]
- BIS30_00760: PTS glucose transporter subunit IIA [K02777; EC 2.7.1.-]
- BIS30_14455: PTS sugar transporter [K02804; EC 2.7.1.193]
- BIS30_08745: PTS system sucrose-specific transporter subuits IIBC [K02810; EC 2.7.1.211]
- BIS30_11365: PTS sugar transporter subunit IIC [K02810; EC 2.7.1.211]
- BIS30_09325: PTS beta-glucoside transporter subunit IIABC [K02757; EC 2.7.1.-]
- BIS30_09485: PTS beta-glucoside transporter subunit IIA [K02757; EC 2.7.1.-]
- BIS30_09910: PTS beta-glucoside transporter subunit IIABC [K02757; EC 2.7.1.-]
- BIS30_14705: PTS alpha-glucoside transporter subunit IIBC [K02750; EC 2.7.1.208, 2.7.1.-]
- BIS30_14495: trehalose permease IIC protein [K02819; EC 2.7.1.201]
- BIS30_16720: PTS mannose transporter subunit IIABC [K25814; EC 2.7.1.191]
- BIS30_12575: PTS mannitol transporter subunit IIA [K02798; EC 2.7.1.197]
- BIS30_12570: PTS system mannitol-specific transporter subunit IIBC [K02800; EC 2.7.1.197]
- BIS30_09065: PTS cellobiose transporter subunit IIA [K02759; EC 2.7.1.196, 2.7.1.205]
- BIS30_13505: PTS dihydroxyacetone transporter [K02759; EC 2.7.1.196, 2.7.1.205]
- BIS30_09075: PTS mannose transporter subunit IIB [K02760; EC 2.7.1.196, 2.7.1.205]
- BIS30_13500: PTS mannose transporter subunit IIB [K02760; EC 2.7.1.196, 2.7.1.205]
- BIS30_08960: oligo-beta-mannoside permease IIC protein [K02761]
- BIS30_09070: oligo-beta-mannoside permease IIC protein [K02761]
- BIS30_13510: oligo-beta-mannoside permease IIC protein [K02761]
- BIS30_02900: PTS system fructose-specific transporter subunits IIA [K11194; EC 2.7.1.202]
- BIS30_02895: PTS friuctose transporter subunit IIB [K11195; EC 2.7.1.202]
- BIS30_02890: PTS mannose transporter subunit IIC [K11196]
- BIS30_02885: PTS mannose transporter subunit IID [K02771]
- BIS30_18000: PTS fructose transporter subunit IIA [K02770; EC 2.7.1.202]
- BIS30_17995: phosphofructokinase [K00882; EC 2.7.1.56]
